Pathway: Vitamin B6 metabolism - Protaetiibacter sp. SSC-01
KEGG pathway proa00750
Organism: Protaetiibacter sp. SSC-01 (Prokaryotes > Bacteria > Actinomycetota > Protaetiibacter)
Genes are placed on KEGG's reference pathway by orthology. The organism may not use every step.
Only part of this genome's gene assignments is listed here.
Class: Metabolism > Metabolism of cofactors and vitamins

[Reactions]
  D-Ribose 5-phosphate + D-Glyceraldehyde 3-phosphate + L-Glutamine => Pyridoxal phosphate. D-Ribose 5-phosphate + D-Glyceraldehyde 3-phosphate + L-Glutamine <=> Pyridoxal phosphate + L-Glutamate + 3 H2O + Orthophosphate (R10089, EC 4.3.3.6). Catalysed by pyridoxal 5'-phosphate synthase pdxS subunit: pdxS (H4J02_07645); pyridoxal 5'-phosphate synthase pdxT subunit: pdxT (H4J02_07640).
  Pyridoxal => Pyridoxal phosphate. ATP + Pyridoxal <=> ADP + Pyridoxal phosphate (R00174, EC 2.7.1.35). Catalysed by pyridoxine kinase: pdxY (H4J02_07650).
  Pyridoxine => Pyridoxine phosphate. ATP + Pyridoxine <=> ADP + Pyridoxine phosphate (R01909, EC 2.7.1.35). Catalysed by pyridoxine kinase: pdxY.
  Pyridoxamine => Pyridoxamine phosphate. ATP + Pyridoxamine <=> ADP + Pyridoxamine phosphate (R02493, EC 2.7.1.35). Catalysed by pyridoxine kinase: pdxY.

[Modules complete in this genome]
  Pyridoxal phosphate biosynthesis, R5P + glyceraldehyde-3P + glutamine => pyridoxal-P (M00916)
